Chorismate biosynthesis in Sunxiuqinia elliptica

Class: Metabolic intermediate biosynthesis. Proteins placed by automatic annotation (unreviewed entries).

Sub-pathway: chorismate from D-erythrose 4-phosphate and phosphoenolpyruvate
Step 3 of 7: 3-dehydroquinate dehydratase (EC 4.2.1.10). Genes: aroQ (SAMN05216283_11419, A0A1I2L0X5)
  3-dehydroquinate = 3-dehydroshikimate + H2O [RHEA:21096]
Step 5 of 7: shikimate kinase (EC 2.7.1.71). Genes: aroK (SAMN05216283_10292, A0A1I2EHR4)
  shikimate + ATP = 3-phosphoshikimate + ADP + H(+) [RHEA:13121]
Step 6 of 7: 3-phosphoshikimate 1-carboxyvinyltransferase (EC 2.5.1.19). Genes: aroA (SAMN05216283_102175, A0A1I2ENL9)
  3-phosphoshikimate + phosphoenolpyruvate = 5-O-(1-carboxyvinyl)-3-phosphoshikimate + phosphate [RHEA:21256]
Step 7 of 7: chorismate synthase (EC 4.2.3.5). Genes: aroC (SAMN05216283_10866, A0A1I2JA97)
  5-O-(1-carboxyvinyl)-3-phosphoshikimate = chorismate + phosphate [RHEA:21020]
